L-tryptophan degradation via pyruvate pathway in Allolucifera butyrica

Class: Amino-acid degradation. Proteins placed by automatic annotation (unreviewed entries).

Sub-pathway: indole and pyruvate from L-tryptophan
Step 1 of 1: tryptophanase (EC 4.1.99.1). Genes: tnaA (LUCI_4366, A0A498RE32)
  L-tryptophan + H2O = indole + pyruvate + NH4(+) [RHEA:19553]
